One subsystem of EMBL GEMs Rhizobium gallicum bv gallicum R602, a genome-scale metabolic model of Rhizobium gallicum bv gallicum R602: 3 reactions and 2 genes.
The model file names no subsystems; reactions are grouped by the subsystem or pathway that their identifiers have in BiGG, VMH, KEGG or MetaCyc, so a group may be only a fragment of its pathway.

- 5,6-dihydrouracil + H2O -> H+ + N-Carbamoyl-beta-alanine in the cytosol. Dihydropyrimidinase (5,6-dihydrouracil) (EC 3.5.2.2), no gene assigned.
- 2 H+ + H2O + N-Carbamoyl-beta-alanine -> Beta-Alanine + CO2 + Ammonium in the cytosol. B-ureidopropionase (EC 3.5.1.6), encoded by WP_039845651.1.
- 5,6-dihydrouracil + NADP+ <-> H+ + NADPH + Uracil in the cytosol. Dihydrouracil dehydrogenase (NADP) (EC 1.3.1.2), encoded by WP_039845644.1.

Genes: WP_039845644.1, WP_039845651.1

Subsystem: Pyrimidine catabolism